One subsystem of EMBL GEMs Sphingobium cloacae NBRC 102517, a genome-scale metabolic model of Sphingobium cloacae NBRC 102517: 3 reactions and 3 genes.
The model file names no subsystems; reactions are grouped by the subsystem or pathway that their identifiers have in BiGG, VMH, KEGG or MetaCyc, so a group may be only a fragment of its pathway.

1. HSDx, EC 1.1.1.3
   L-Homoserine + NAD+ ⇌ L-Aspartate 4-semialdehyde + H+ + NADH  (cytosol)
   Genes: WP_066515136.1

2. L-allo-Threonine Aldolase, EC 4.1.2.5
   L-Allo-threonine → Acetaldehyde + Glycine  (cytosol)
   Genes: WP_066515788.1 or WP_066516765.1

3. Threonine aldolase, EC 4.1.2.5
   L-Threonine → Acetaldehyde + Glycine  (cytosol)
   Genes: WP_066515788.1 or WP_066516765.1

Genes: WP_066515136.1, WP_066515788.1, WP_066516765.1

Subsystem: Glycine, serine, alanine, and threonine metabolism